16S rRNA modification in Candidatus Competibacteraceae bacterium

Genome GCA_016699715.1 (Gammaproteobacteria); 10 of 16 orthologous groups present.

- RsmA, 16S rRNA A1518 and A1519 N6-dimethyltransferase RsmA/KsgA/DIM1 (COG0030; EC 2.1.1.182): IPM89_13705 (QQS53879.1, 262 aa)
- RsmB, 16S rRNA C967 or C1407 C5-methylase, RsmB/RsmF family (COG0144; EC 2.1.1.176): IPM89_14660 (QQS54050.1, 437 aa)
- RsmE, 16S rRNA U1498 N3-methylase RsmE (COG1385; EC 2.1.1.193): IPM89_10235 (QQS53284.1, 244 aa)
- RsmG, 16S rRNA G527 N7-methylase RsmG (COG0357; EC 2.1.1.170): IPM89_15490 (QQS54184.1, 210 aa)
- RmsH, 16S rRNA C1402 N4-methylase RsmH (COG0275; EC 2.1.1.199): IPM89_09900 (QQS55864.1, 312 aa)
- RsmI, 16S rRNA C1402 (ribose-2'-O) methylase RsmI (COG0313; EC 2.1.1.198): IPM89_04780 (QQS55137.1, 294 aa)
- RimM, 16S rRNA maturation factor RimM (COG0806): IPM89_01695 (QQS54601.1, 166 aa)
- RsuA, 16S rRNA U516 or 23S rRNA U2605 pseudouridylate synthase RsuA (COG1187; EC 5.4.99.19): IPM89_09830 (QQS53212.1, 204 aa), IPM89_13630 (QQS53865.1, 288 aa)
- YbeY, 16S rRNA maturation RNase YbeY (COG0319): IPM89_12005 (QQS53589.1, 166 aa)
- RlmE, 16S rRNA U1369 methylase RlmE/FtsJ (COG0293): IPM89_01200 (QQS54514.1, 206 aa)
Not found in this genome: RsmC (COG2813), RsmD (COG0742), IMP4 (COG2136), Nop10 (COG2260), Tsr3 (COG2042), GAR1 (COG3277)
